Adenosylcobalamin biosynthesis in Kushneria phyllosphaerae

Class: Cofactor biosynthesis. Proteins placed by automatic annotation (unreviewed entries).

Sub-pathway: cob(II)yrinate a,c-diamide from sirohydrochlorin (anaerobic route)
Step 6 of 10: cobalt-precorrin-5B (C(1))-methyltransferase (EC 2.1.1.195). Genes: cbiD (KSP9073_01077, A0A2R8CJY3)
  Co-precorrin-5B + S-adenosyl-L-methionine = Co-precorrin-6A + S-adenosyl-L-homocysteine [RHEA:26285]

Sub-pathway: adenosylcobalamin from cob(II)yrinate a,c-diamide
Step 2 of 7: corrinoid adenosyltransferase (EC 2.5.1.17). Genes: btuR_1 (KSP9073_01283, A0A2R8CK51), btuR_2 (KSP9073_02738, A0A2R8CPI0)
  2 cob(II)yrinate a,c diamide + reduced [electron-transfer flavoprotein] + 2 ATP = 2 adenosylcob(III)yrinate a,c-diamide + 2 triphosphate + oxidized [electron-transfer flavoprotein] + 3 H(+) [RHEA:11528]
  2 cob(II)alamin + reduced [electron-transfer flavoprotein] + 2 ATP = 2 adenosylcob(III)alamin + 2 triphosphate + oxidized [electron-transfer flavoprotein] + 3 H(+) [RHEA:28671]
Step 5 of 7: adenosylcobinamide-phosphate guanylyltransferase (EC 2.7.7.62); adenosylcobinamide kinase (EC 2.7.1.156). Genes: cobP (KSP9073_02742, A0A2R8CP59)
  adenosylcob(III)inamide phosphate + GTP + H(+) = adenosylcob(III)inamide-GDP + diphosphate [RHEA:22712]
  adenosylcob(III)inamide + ATP = adenosylcob(III)inamide phosphate + ADP + H(+) [RHEA:15769]
  adenosylcob(III)inamide + GTP = adenosylcob(III)inamide phosphate + GDP + H(+) [RHEA:15765]
Step 7 of 7: adenosylcobinamide-GDP ribazoletransferase (EC 2.7.8.26). Genes: cobS (KSP9073_02741, A0A2R8CP70)
  alpha-ribazole 5'-phosphate + adenosylcob(III)inamide-GDP = adenosylcob(III)alamin 5'-phosphate + GMP + H(+) [RHEA:23560]
  alpha-ribazole + adenosylcob(III)inamide-GDP = adenosylcob(III)alamin + GMP + H(+) [RHEA:16049]

Not placed at a step:
Other members. Genes: cobH (KSP9073_01060, A0A2R8CJH3), cobJ (KSP9073_01062, A0A2R8CJH8), cobI (KSP9073_01061, A0A2R8CJI0), cobK (KSP9073_01063, A0A2R8CJJ1), cobL (KSP9073_01064, A0A2R8CJL4), cobM (KSP9073_01065, A0A2R8CJR5), cobQ (KSP9073_02733, A0A2R8CP49), cobD_1 (KSP9073_02744, A0A2R8CPA7)
